Lanosterol biosynthesis in Candida maltosa Xu316

Class: Terpene metabolism. Proteins placed by automatic annotation (unreviewed entries).

Sub-pathway: lanosterol from farnesyl diphosphate
Step 2 of 3: squalene monooxygenase (EC 1.14.14.17). Genes: G210_4122 (M3JSB4)
  squalene + reduced [NADPH--hemoprotein reductase] + O2 = (S)-2,3-epoxysqualene + oxidized [NADPH--hemoprotein reductase] + H2O + H(+) [RHEA:25282]
